Glycerophospholipid metabolism in Sediminihabitans luteus

Class: Membrane lipid metabolism. Proteins placed by automatic annotation (unreviewed entries).

Member: glycerol-3-phosphate dehydrogenase [NAD(P)(+)] (EC 1.1.1.94); glycerol-3-phosphate dehydrogenase (NAD(+)) (EC 1.1.1.8). Genes: gpsA (CLV28_1283, A0A2M9CPH7)
  sn-glycerol 3-phosphate + NAD(+) = dihydroxyacetone phosphate + NADH + H(+) [RHEA:11092]
  sn-glycerol 3-phosphate + NADP(+) = dihydroxyacetone phosphate + NADPH + H(+) [RHEA:11096]
